L-methionine biosynthesis via de novo pathway in Stenotrophomonas terrae

Class: Amino-acid biosynthesis. Proteins placed by automatic annotation (unreviewed entries).

Sub-pathway: L-homoserine from L-aspartate
Step 1 of 3: aspartate kinase (EC 2.7.2.4). Genes: ABB27_18805 (A0A0R0C8R9)
  L-aspartate + ATP = 4-phospho-L-aspartate + ADP [RHEA:23776]
Step 2 of 3: aspartate-semialdehyde dehydrogenase (EC 1.2.1.11). Genes: asd (ABB27_02945, A0A0R0CR01)
  L-aspartate 4-semialdehyde + phosphate + NADP(+) = 4-phospho-L-aspartate + NADPH + H(+) [RHEA:24284]
Step 3 of 3: homoserine dehydrogenase (EC 1.1.1.3). Genes: ABB27_14135 (A0A0R0CJV4)
  L-homoserine + NAD(+) = L-aspartate 4-semialdehyde + NADH + H(+) [RHEA:15757]
  L-homoserine + NADP(+) = L-aspartate 4-semialdehyde + NADPH + H(+) [RHEA:15761]

Sub-pathway: L-methionine from L-homocysteine (MetH route)
Step 1 of 1: methionine synthase (EC 2.1.1.13). Genes: ABB27_09900 (A0A0R0CMS3)
  (6S)-5-methyl-5,6,7,8-tetrahydrofolate + L-homocysteine = (6S)-5,6,7,8-tetrahydrofolate + L-methionine [RHEA:11172]

Not placed at a step:
Other members. Genes: ABB27_05585 (A0A0R0CUE6)
